A KEGG organism pathway
Organism: Chroococcidiopsis thermalis (Prokaryotes > Bacteria > Cyanobacteriota > Chroococcidiopsis)
Derived from the reference map by orthology, which does not show that the pathway is active here.

[Reaction sequence 1 (genes listed for only part of it)]
1) L-Tyrosine <=> 3-(4-Hydroxyphenyl)pyruvate. L-Tyrosine + 2-Oxoglutarate <=> 3-(4-Hydroxyphenyl)pyruvate + L-Glutamate (R00734, EC 2.6.1.1, 2.6.1.9). Catalysed by aspartate aminotransferase: Chro_5233, Chro_2918; histidinol-phosphate aminotransferase: Chro_2020, Chro_4062.
2) 3-(4-Hydroxyphenyl)pyruvate => Homogentisate. 3-(4-Hydroxyphenyl)pyruvate + Oxygen <=> Homogentisate + CO2 (R02521, EC 1.13.11.27). Catalysed by 4-hydroxyphenylpyruvate dioxygenase: Chro_1460, Chro_3313.
3) Homogentisate => 4-Maleylacetoacetate. Homogentisate + Oxygen <=> 4-Maleylacetoacetate (R02519, EC 1.13.11.5). Catalysed by homogentisate 1,2-dioxygenase: Chro_3312.
4) 4-Maleylacetoacetate => 4-Fumarylacetoacetate. Reaction R03181. No gene is listed for this step.
5) 4-Fumarylacetoacetate => Acetoacetate + Fumarate. Acetoacetate + Fumarate <=> 4-Fumarylacetoacetate + H2O (R01364, EC 3.7.1.2). Catalysed by fumarylacetoacetase: Chro_2145.

[Further reactions]
* L-Tyrosine => 3,4-Dihydroxy-L-phenylalanine. L-Tyrosine + Oxygen <=> 3,4-Dihydroxy-L-phenylalanine + H2O (R00731, EC 1.14.18.1). Catalysed by tyrosinase: Chro_3115.
* L-Tyrosine => 3,4-Dihydroxy-L-phenylalanine. Oxygen + 2 L-Tyrosine <=> 2 3,4-Dihydroxy-L-phenylalanine (R00031, EC 1.10.3.1). Catalysed by polyphenol oxidase: Chro_1305.
* 3,4-Dihydroxy-L-phenylalanine => Dopaquinone. Oxygen + 2 3,4-Dihydroxy-L-phenylalanine <=> 2 Dopaquinone + 2 H2O (R00045, EC 1.10.3.1). Catalysed by polyphenol oxidase: Chro_1305.
* 5,6-Dihydroxyindole => Indole-5,6-quinone. 2 5,6-Dihydroxyindole + Oxygen <=> 2 Indole-5,6-quinone + 2 H2O (R04884, EC 1.14.18.1). Catalysed by tyrosinase: Chro_3115.
* Tyramine => 4-Hydroxyphenylacetaldehyde. Tyramine + H2O + Oxygen <=> 4-Hydroxyphenylacetaldehyde + Ammonia + Hydrogen peroxide (R02382, EC 1.4.3.21, 1.4.3.4). Catalysed by monoamine oxidase: Chro_0634, Chro_2389, Chro_0672, Chro_4351; primary-amine oxidase: Chro_3560.
* L-Tyrosine => Dopaquinone. 3,4-Dihydroxy-L-phenylalanine + L-Tyrosine + Oxygen <=> Dopaquinone + 3,4-Dihydroxy-L-phenylalanine + H2O (R02078, EC 1.10.3.1, 1.14.18.1). Catalysed by polyphenol oxidase: Chro_1305; tyrosinase: Chro_3115.
* 3-(4-Hydroxyphenyl)pyruvate <=> 2-Hydroxy-3-(4-hydroxyphenyl)propenoate (R03342, EC 5.3.2.1). Catalysed by phenylpyruvate tautomerase: Chro_4899.
* 2,4-Dihydroxyhept-2-enedioate => Succinate semialdehyde. Succinate semialdehyde + Pyruvate <=> 2,4-Dihydroxyhept-2-enedioate (R01647, EC 4.1.2.52). Catalysed by 4-hydroxy-2-oxoheptanedioate aldolase: Chro_2098.
* Succinate semialdehyde => Succinate. Succinate semialdehyde + NAD+ + H2O <=> Succinate + NADH + H+ (R00713, EC 1.2.1.16). Catalysed by succinate-semialdehyde dehydrogenase / glutarate-semialdehyde dehydrogenase: Chro_1899.
* Succinate semialdehyde => Succinate. Succinate semialdehyde + NADP+ + H2O <=> Succinate + NADPH + H+ (R00714, EC 1.2.1.16, 1.2.1.79). Catalysed by succinate-semialdehyde dehydrogenase / glutarate-semialdehyde dehydrogenase: Chro_1899.
* Dopamine => 3,4-Dihydroxyphenylacetaldehyde. Dopamine + H2O + Oxygen <=> 3,4-Dihydroxyphenylacetaldehyde + Ammonia + Hydrogen peroxide (R04300, EC 1.4.3.21, 1.4.3.4). Catalysed by monoamine oxidase: Chro_0634, Chro_2389, Chro_0672, Chro_4351; primary-amine oxidase: Chro_3560.
* 3-Methoxytyramine => 3-Methoxy-4-hydroxyphenylacetaldehyde. 3-Methoxytyramine + H2O + Oxygen <=> 3-Methoxy-4-hydroxyphenylacetaldehyde + Hydrogen peroxide + Ammonia (R04890, EC 1.4.3.4). Catalysed by monoamine oxidase: Chro_0634, Chro_2389, Chro_0672, Chro_4351.
* L-Noradrenaline => 3,4-Dihydroxymandelaldehyde. L-Noradrenaline + H2O + Oxygen <=> 3,4-Dihydroxymandelaldehyde + Ammonia + Hydrogen peroxide (R02532, EC 1.4.3.4). Catalysed by monoamine oxidase: Chro_0634, Chro_2389, Chro_0672, Chro_4351.
* L-Normetanephrine => 3-Methoxy-4-hydroxyphenylglycolaldehyde. L-Normetanephrine + H2O + Oxygen <=> 3-Methoxy-4-hydroxyphenylglycolaldehyde + Ammonia + Hydrogen peroxide (R04893, EC 1.4.3.4). Catalysed by monoamine oxidase: Chro_0634, Chro_2389, Chro_0672, Chro_4351.
* L-Adrenaline => 3,4-Dihydroxymandelaldehyde. L-Adrenaline + H2O + Oxygen <=> 3,4-Dihydroxymandelaldehyde + Methylamine + Hydrogen peroxide (R02919, EC 1.4.3.4). Catalysed by monoamine oxidase: Chro_0634, Chro_2389, Chro_0672, Chro_4351.
* L-Metanephrine => 3-Methoxy-4-hydroxyphenylglycolaldehyde. L-Metanephrine + H2O + Oxygen <=> 3-Methoxy-4-hydroxyphenylglycolaldehyde + Hydrogen peroxide + Methylamine (R04894, EC 1.4.3.4). Catalysed by monoamine oxidase: Chro_0634, Chro_2389, Chro_0672, Chro_4351.
* 3,4-Dihydroxyphenylethyleneglycol <=> 3,4-Dihydroxymandelaldehyde. 3,4-Dihydroxyphenylethyleneglycol + NAD+ <=> 3,4-Dihydroxymandelaldehyde + NADH + H+ (R04880, EC 1.1.1.1). Catalysed by S-(hydroxymethyl)glutathione dehydrogenase / alcohol dehydrogenase: Chro_1599; alcohol dehydrogenase, propanol-preferring: Chro_2082.

Name of this pathway: Tyrosine metabolism - Chroococcidiopsis thermalis
KEGG pathway cthe00350
Class: Metabolism > Amino acid metabolism
